Valine, leucine and isoleucine degradation in Cytophaga hutchinsonii ATCC 33406
Subsystem of EMBL GEMs Cytophaga hutchinsonii ATCC 33406, a genome-scale metabolic model of Cytophaga hutchinsonii ATCC 33406. It holds 4 reactions and 3 genes.
The model file names no subsystems; reactions are grouped by the subsystem or pathway that their identifiers have in BiGG, VMH, KEGG or MetaCyc, so a group may be only a fragment of its pathway.

1. 3-hydroxyacyl-CoA dehydratase (3-hydroxyisobutyryl-CoA) (mitochondria) (ECOAH12), EC 4.2.1.17
   H2O + 2-Methylprop-2-enoyl-CoA => (S)-3-Hydroxyisobutyryl-CoA  (cytosol)

2. 2 Methylprop 2 enoyl CoA  2 Methylbut 2 enoyl CoA (ECOAH9ir), EC 4.2.1.17
   H2O + Trans-2-Methylbut-2-enoyl-CoA <=> (S)-3-Hydroxy-2-methylbutyryl-CoA  (cytosol)
   Genes: WP_011583427.1

3. 3 hydroxyacyl CoA dehydrogenase  2 Methylacetoacetyl CoA (HACD9), EC 1.1.1.35
   NAD+ + (S)-3-Hydroxy-2-methylbutyryl-CoA <=> H+ + NADH + 2-Methyl-3-acetoacetyl-CoA  (cytosol)
   Genes: WP_011586931.1

4. 2-Methylacetyl-CoA thiolase (MACCOAT), EC 2.3.1.9
   CoA + 2-Methyl-3-acetoacetyl-CoA => Acetyl-CoA + Propanoyl-CoA  (cytosol)
   Genes: WP_011586930.1